L-ornithine biosynthesis I

Organism: Zea mays
Source: CornCyc table of 20230103 (computationally predicted pathway/genome database)

Reactions in order:
1. acetyl-CoA + L-glutamate => N-acetyl-L-glutamate + coenzyme A + H+ (EC 2.3.1.1; N-ACETYLTRANSFER-RXN)
   enzyme: N-acetylglutamate synthase, encoded by Zm00001eb012670, Zm00001eb090110, Zm00001eb161090, Zm00001eb325850, Zm00001eb353950, Zm00001eb397740, Zm00001eb404710, Zm00001eb442250, Zm00001eb442560
2. N-acetyl-L-glutamate + ATP => N-acetylglutamyl-phosphate + ADP (EC 2.7.2.8; ACETYLGLUTKIN-RXN)
   enzyme: acetylglutamate kinase, encoded by Zm00001eb074610, Zm00001eb186530
3. H+ + N-acetylglutamyl-phosphate + NADPH => N-acetyl-L-glutamate 5-semialdehyde + NADP+ + phosphate (EC 1.2.1.38; N-ACETYLGLUTPREDUCT-RXN)
   enzyme: N-acetylglutamylphosphate reductase, encoded by Zm00001eb051410
4. L-glutamate + N-acetyl-L-glutamate 5-semialdehyde <=> N-acetyl-L-ornithine + 2-oxoglutarate (EC 2.6.1.11; ACETYLORNTRANSAM-RXN)
   enzyme: N-acetylornithine aminotransferase, encoded by Zm00001eb264960
5. N-acetyl-L-ornithine + H2O => L-ornithine + acetate (EC 3.5.1.16; ACETYLORNDEACET-RXN)
   enzyme: acetylornithine deacetylase, encoded by Zm00001eb251190

Genes (14): Zm00001eb012670, Zm00001eb090110, Zm00001eb161090, Zm00001eb325850, Zm00001eb353950, Zm00001eb397740, Zm00001eb404710, Zm00001eb442250, Zm00001eb442560, Zm00001eb074610, Zm00001eb186530, Zm00001eb051410, Zm00001eb264960, Zm00001eb251190

Identifier: GLUTORN-PWY
Pathway class: L-Ornithine Biosynthesis
Part of: L-arginine biosynthesis I (via L-ornithine)
Evidence in the reference record: experimental

Summary (from the reference record of this pathway):
The non-protein amino acid ornithine is an important precursor involved in the biosynthesis of several compounds including arginine and proline, and polyamines. In plants ornithine is believed to be synthesized from glutamate via acetylated intermediates [PMID 16122935]. Two alternative routes have been proposed, the liner pathway (depicted here), and the cyclic pathway (arginine biosynthesis II (acetyl cycle)). In the linear pathway, acetylornithine deacetylase (NAOD) is required for releasing ornithine from acetylornithine in the last step. NAOD activity has not been reported in plants however putative acetylornithine deacetlyase coding genes exist in plants [PMID 16122935].
